RNA polymerase - Sylvia atricapilla (blackcap)
KEGG pathway sati03020
Organism: Sylvia atricapilla (blackcap) (Eukaryotes > Animals > Birds > Passeriformes)
Genes are placed on KEGG's reference pathway by orthology. The organism may not use every step.
Only part of this genome's gene assignments is listed here.
Class: Genetic Information Processing > Transcription

## Genes
  POLR1A (136360245): DNA-directed RNA polymerase I subunit RPA1 [K02999; EC 2.7.7.6]
  POLR1B (136359788): DNA-directed RNA polymerase I subunit RPA2 [K03002; EC 2.7.7.6]
  POLR1F (136360828): DNA-directed RNA polymerase I subunit RPA43 [K03004]
  POLR1E (136374619): DNA-directed RNA polymerase I subunit RPA49 [K03005]
  POLR2L (136362447): DNA-directed RNA polymerases I, II, and III subunit RPABC5 [K03007]
  POLR2J (136370027): DNA-directed RNA polymerase II subunit RPB11 [K03008]
  POLR2K (136370634): DNA-directed RNA polymerases I, II, and III subunit RPABC4 [K03009]
  POLR2B (136360585): DNA-directed RNA polymerase II subunit RPB2 [K03010; EC 2.7.7.6]
  POLR2C (136366508): DNA-directed RNA polymerase II subunit RPB3 [K03011]
  POLR2D (136365526): DNA-directed RNA polymerase II subunit RPB4 [K03012]
  POLR2E (136371892): DNA-directed RNA polymerases I, II, and III subunit RPABC1 [K03013]
  POLR2F (136361857): DNA-directed RNA polymerases I, II, and III subunit RPABC2 [K03014]
  POLR2H (136365404): DNA-directed RNA polymerases I, II, and III subunit RPABC3 [K03016]
  POLR3A (136364285): DNA-directed RNA polymerase III subunit RPC1 [K03018; EC 2.7.7.6]
  POLR3K (136368149): DNA-directed RNA polymerase III subunit RPC11 [K03019]
  POLR3B (136361804): DNA-directed RNA polymerase III subunit RPC2 [K03021; EC 2.7.7.6]
  POLR3H (136361695): DNA-directed RNA polymerase III subunit RPC8 [K03022]
  POLR3GL (136372888): DNA-directed RNA polymerase III subunit RPC7 [K03024]
  POLR3F (136359598): DNA-directed RNA polymerase III subunit RPC6 [K03025]
  POLR3D (136372451): DNA-directed RNA polymerase III subunit RPC4 [K03026]
  POLR1C (136359329): DNA-directed RNA polymerases I and III subunit RPAC1 [K03027]
  POLR3E (136367846): DNA-directed RNA polymerase III subunit RPC5 [K14721]
  CRCP (136370063): DNA-directed RNA polymerase III subunit RPC9 [K25304]
